Polyamine metabolism > spermidine biosynthesis > spermidine synthase
Phyllostachys edulis, MapMan bin assignment (PLAZA 5.0)

Identifier: 8.2.2
Parent bin: Polyamine metabolism > spermidine biosynthesis

Genes assigned to this bin (2):
- PH02Gene37355
- PH02Gene40013
